# Alanine, aspartate and glutamate metabolism - Pseudarthrobacter oxydans
KEGG pathway pok00250
Organism: Pseudarthrobacter oxydans (Prokaryotes > Bacteria > Actinomycetota > Pseudarthrobacter)
Projected from a reference pathway through KEGG orthologs, so not all of it need apply to this organism.
Class: Metabolism > Amino acid metabolism

## GABA (gamma-Aminobutyrate) shunt (module M00027, partly present)
1) L-Glutamate => 4-Aminobutanoate. Reaction R00261. No gene is listed for this step.
2) 4-Aminobutanoate <=> Succinate semialdehyde. 4-Aminobutanoate + 2-Oxoglutarate <=> Succinate semialdehyde + L-Glutamate (R01648, EC 2.6.1.19). Catalysed by 4-aminobutyrate aminotransferase: SMD14_00225, SMD14_00265; 4-aminobutyrate aminotransferase / (S)-3-amino-2-methylpropionate transaminase / 5-aminovalerate transaminase: gabT (SMD14_15105).
3) Succinate semialdehyde => Succinate. Succinate semialdehyde + NAD+ + H2O <=> Succinate + NADH + H+ (R00713, EC 1.2.1.16). Catalysed by succinate-semialdehyde dehydrogenase / glutarate-semialdehyde dehydrogenase: SMD14_00215, SMD14_00385, SMD14_04615, SMD14_06440. Alternatively: Succinate semialdehyde + NADP+ + H2O <=> Succinate + NADPH + H+ (R00714, EC 1.2.1.16, 1.2.1.79). Catalysed by succinate-semialdehyde dehydrogenase / glutarate-semialdehyde dehydrogenase: SMD14_00215, SMD14_00385, SMD14_04615, SMD14_06440.

## Further reactions
* L-Glutamate <=> Ammonia + 2-Oxoglutarate. L-Glutamate + NAD+ + H2O <=> 2-Oxoglutarate + Ammonia + NADH + H+ (R00243, EC 1.4.1.2). Catalysed by glutamate dehydrogenase: SMD14_13235.
* L-Glutamate <=> Ammonia + 2-Oxoglutarate. L-Glutamate + NADP+ + H2O <=> 2-Oxoglutarate + Ammonia + NADPH + H+ (R00248, EC 1.4.1.13, 1.4.1.4). Catalysed by glutamate dehydrogenase (NADP+): gdhA (SMD14_18605); glutamate synthase (NADPH) large chain: gltB (SMD14_08635); glutamate synthase (NADPH) small chain: SMD14_08640.
* L-Glutamine + 2-Oxoglutarate => L-Glutamate. 2 L-Glutamate + NADP+ <=> L-Glutamine + 2-Oxoglutarate + NADPH + H+ (R00114, EC 1.4.1.13). Catalysed by glutamate synthase (NADPH) large chain: gltB; glutamate synthase (NADPH) small chain: SMD14_08640.
* L-Glutamate => L-Glutamine. ATP + L-Glutamate + Ammonia <=> ADP + Orthophosphate + L-Glutamine (R00253, EC 6.3.1.2). Catalysed by glutamine synthetase: SMD14_05590, glnA (SMD14_08145), glnA (SMD14_08165).
* L-Glutamine => Ammonia + L-Glutamate. L-Glutamine + H2O <=> L-Glutamate + Ammonia (R00256, EC 3.5.1.2, 6.3.5.5). Catalysed by glutaminase: SMD14_03415; carbamoyl-phosphate synthase large subunit: carB (SMD14_10625); carbamoyl-phosphate synthase small subunit: carA (SMD14_10630); phosphoribosylformylglycinamidine synthase subunit PurQ / glutaminase: purQ (SMD14_02875).
* L-Glutamine => Carbamoyl phosphate. 2 ATP + L-Glutamine + HCO3- + H2O <=> 2 ADP + Orthophosphate + L-Glutamate + Carbamoyl phosphate (R00575, EC 6.3.5.5). Catalysed by carbamoyl-phosphate synthase large subunit: carB; carbamoyl-phosphate synthase small subunit: carA.
* L-Glutamine => D-Glucosamine 6-phosphate. L-Glutamine + D-Fructose 6-phosphate <=> L-Glutamate + D-Glucosamine 6-phosphate (R00768, EC 2.6.1.16). Catalysed by glutamine---fructose-6-phosphate transaminase (isomerizing): glmS (SMD14_14200).
* L-Glutamine => 5-Phosphoribosylamine. 5-Phosphoribosylamine + Diphosphate + L-Glutamate <=> L-Glutamine + 5-Phospho-alpha-D-ribose 1-diphosphate + H2O (R01072, EC 2.4.2.14). Catalysed by amidophosphoribosyltransferase: purF (SMD14_18315).
* (S)-1-Pyrroline-5-carboxylate <=> L-Glutamate. (S)-1-Pyrroline-5-carboxylate + NAD+ + 2 H2O <=> L-Glutamate + NADH + H+ (R00707, EC 1.2.1.88). Catalysed by RHH-type transcriptional regulator, proline utilization regulon repressor / proline dehydrogenase / delta 1-pyrroline-5-carboxylate dehydrogenase: SMD14_19030.
* (S)-1-Pyrroline-5-carboxylate <=> L-Glutamate. (S)-1-Pyrroline-5-carboxylate + NADP+ + 2 H2O <=> L-Glutamate + NADPH + H+ (R00708, EC 1.2.1.88). Catalysed by RHH-type transcriptional regulator, proline utilization regulon repressor / proline dehydrogenase / delta 1-pyrroline-5-carboxylate dehydrogenase: SMD14_19030.
* L-Alanine <=> Pyruvate. L-Alanine + 2-Oxoglutarate <=> Pyruvate + L-Glutamate (R00258, EC 2.6.1.2). Catalysed by alanine-synthesizing transaminase: SMD14_13860, SMD14_19870.
* Pyruvate => L-Alanine. L-Alanine + NAD+ + H2O <=> Pyruvate + Ammonia + NADH + H+ (R00396, EC 1.4.1.1). Catalysed by alanine dehydrogenase: ald (SMD14_00160), ald (SMD14_19540).
* L-Aspartate <=> Oxaloacetate. L-Aspartate + 2-Oxoglutarate <=> Oxaloacetate + L-Glutamate (R00355, EC 2.6.1.1). Catalysed by aspartate aminotransferase: SMD14_07315, SMD14_14630.
* L-Aspartate => Oxaloacetate. L-Aspartate + H2O + Oxygen <=> Oxaloacetate + Ammonia + Hydrogen peroxide (R00357, EC 1.4.3.16). Catalysed by L-aspartate oxidase: nadB (SMD14_12415).
* L-Aspartate => Fumarate. L-Aspartate <=> Fumarate + Ammonia (R00490, EC 4.3.1.1). Catalysed by aspartate ammonia-lyase: SMD14_19395.
* L-Aspartate => N6-(1,2-Dicarboxyethyl)-AMP. GTP + IMP + L-Aspartate <=> GDP + Orthophosphate + N6-(1,2-Dicarboxyethyl)-AMP (R01135, EC 6.3.4.4). Catalysed by adenylosuccinate synthase: SMD14_02815.
* N6-(1,2-Dicarboxyethyl)-AMP => Fumarate. N6-(1,2-Dicarboxyethyl)-AMP <=> Fumarate + AMP (R01083, EC 4.3.2.2). Catalysed by adenylosuccinate lyase: purB (SMD14_19645).
* L-Aspartate => N-Carbamoyl-L-aspartate. Carbamoyl phosphate + L-Aspartate <=> Orthophosphate + N-Carbamoyl-L-aspartate (R01397, EC 2.1.3.2). Catalysed by aspartate carbamoyltransferase catalytic subunit: SMD14_10645.
* L-Aspartate => N-(L-Arginino)succinate. ATP + L-Citrulline + L-Aspartate <=> AMP + Diphosphate + N-(L-Arginino)succinate (R01954, EC 6.3.4.5). Catalysed by argininosuccinate synthase: SMD14_07685.
* N-(L-Arginino)succinate => Fumarate. N-(L-Arginino)succinate <=> Fumarate + L-Arginine (R01086, EC 4.3.2.1). Catalysed by argininosuccinate lyase: argH (SMD14_07690).
